A KEGG organism pathway
Organism: Oceanithermus profundus (Prokaryotes > Bacteria > Deinococcota > Oceanithermus)
Derived from the reference map by orthology, which does not show that the pathway is active here.

## Reaction sequence 1
(1) Glycine + Lipoylprotein <=> [Protein]-S8-aminomethyldihydrolipoyllysine + CO2 (R03425, EC 1.4.4.2). Catalysed by glycine cleavage system P protein (glycine dehydrogenase) subunit 1: Ocepr_1641; glycine cleavage system P protein (glycine dehydrogenase) subunit 2: Ocepr_1640.
(2) [Protein]-S8-aminomethyldihydrolipoyllysine + Tetrahydrofolate <=> Dihydrolipoylprotein + 5,10-Methylenetetrahydrofolate + Ammonia (R04125, EC 2.1.2.10). Catalysed by glycine cleavage system T protein (aminomethyltransferase): Ocepr_1643.
(3) Dihydrolipoylprotein <=> Lipoylprotein. Dihydrolipoylprotein + NAD+ <=> Lipoylprotein + NADH + H+ (R03815, EC 1.8.1.4). Catalysed by dihydrolipoyl dehydrogenase: Ocepr_1753.
(4) From the substrate of step 2: Glycine + Tetrahydrofolate => Ammonia + 5,10-Methylenetetrahydrofolate. Glycine + Tetrahydrofolate + NAD+ <=> 5,10-Methylenetetrahydrofolate + Ammonia + CO2 + NADH + H+ (R01221, EC 1.4.1.27). Catalysed by glycine cleavage system P protein (glycine dehydrogenase) subunit 1: Ocepr_1641; glycine cleavage system P protein (glycine dehydrogenase) subunit 2: Ocepr_1640; dihydrolipoyl dehydrogenase: Ocepr_1753; glycine cleavage system T protein (aminomethyltransferase): Ocepr_1643; glycine cleavage system H protein: Ocepr_1642.

## Reaction sequence 2 (genes listed for only part of it)
(1) Octanoyl-[acp] => [Lipoyl-carrier protein E2]-N6-octanoyl-L-lysine. Reaction R12427. No gene is listed for this step.
(2) [Lipoyl-carrier protein E2]-N6-octanoyl-L-lysine => Enzyme N6-(dihydrolipoyl)lysine. [Lipoyl-carrier protein E2]-N6-octanoyl-L-lysine + [Fe-S] cluster scaffold protein carrying a [4Fe-4S]2+ cluster + 2 S-Adenosyl-L-methionine + 2 Reduced [2Fe-2S] ferredoxin + 8 H+ <=> Enzyme N6-(dihydrolipoyl)lysine + [Fe-S] cluster scaffold protein + 2 Hydrogen sulfide + 4 Fe2+ + 2 L-Methionine + 2 5'-Deoxyadenosine + 2 Oxidized [2Fe-2S] ferredoxin (R12423, EC 2.8.1.8). Catalysed by lipoyl synthase: Ocepr_1775.
(3) From the substrate of step 1: Octanoyl-[acp] => [Glycine cleavage system H]-N6-octanoyl-L-lysine. Reaction R12428. No gene is listed for this step.
(4) [Glycine cleavage system H]-N6-octanoyl-L-lysine => Dihydrolipoylprotein. [Glycine cleavage system H]-N6-octanoyl-L-lysine + [Fe-S] cluster scaffold protein carrying a [4Fe-4S]2+ cluster + 2 S-Adenosyl-L-methionine + 2 Reduced [2Fe-2S] ferredoxin + 8 H+ <=> Dihydrolipoylprotein + [Fe-S] cluster scaffold protein + 2 Hydrogen sulfide + 4 Fe2+ + 2 L-Methionine + 2 5'-Deoxyadenosine + 2 Oxidized [2Fe-2S] ferredoxin (R12424, EC 2.8.1.8). Catalysed by lipoyl synthase: Ocepr_1775.

## Further reactions
  Enzyme N6-(dihydrolipoyl)lysine <=> Enzyme N6-(lipoyl)lysine. Enzyme N6-(dihydrolipoyl)lysine + NAD+ <=> Enzyme N6-(lipoyl)lysine + NADH + H+ (R07618, EC 1.8.1.4). Catalysed by dihydrolipoyl dehydrogenase: Ocepr_1753.
  Links Enzyme N6-(dihydrolipoyl)lysine + 2-Methylpropanoyl-CoA and [Dihydrolipoyllysine-residue (2-methylpropanoyl)transferase] S-(2-methylpropanoyl)dihydrolipoyllysine. 2-Methylpropanoyl-CoA + Enzyme N6-(dihydrolipoyl)lysine <=> CoA + [Dihydrolipoyllysine-residue (2-methylpropanoyl)transferase] S-(2-methylpropanoyl)dihydrolipoyllysine (R02662, EC 2.3.1.168). Catalysed by 2-oxoisovalerate dehydrogenase E2 component (dihydrolipoyl transacylase): Ocepr_1752.
  Links Enzyme N6-(dihydrolipoyl)lysine + (S)-2-Methylbutanoyl-CoA and [Dihydrolipoyllysine-residue (2-methylpropanoyl)transferase] S-(2-methylbutanoyl)dihydrolipoyllysine. (S)-2-Methylbutanoyl-CoA + Enzyme N6-(dihydrolipoyl)lysine <=> CoA + [Dihydrolipoyllysine-residue (2-methylpropanoyl)transferase] S-(2-methylbutanoyl)dihydrolipoyllysine (R03174, EC 2.3.1.168). Catalysed by 2-oxoisovalerate dehydrogenase E2 component (dihydrolipoyl transacylase): Ocepr_1752.
  Links Enzyme N6-(dihydrolipoyl)lysine + 3-Methylbutanoyl-CoA and [Dihydrolipoyllysine-residue (2-methylpropanoyl)transferase] S-(3-methylbutanoyl)dihydrolipoyllysine. 3-Methylbutanoyl-CoA + Enzyme N6-(dihydrolipoyl)lysine <=> CoA + [Dihydrolipoyllysine-residue (2-methylpropanoyl)transferase] S-(3-methylbutanoyl)dihydrolipoyllysine (R04097, EC 2.3.1.168). Catalysed by 2-oxoisovalerate dehydrogenase E2 component (dihydrolipoyl transacylase): Ocepr_1752.
  Links Thiamin diphosphate + 3-Methyl-2-oxobutanoic acid and 2-Methyl-1-hydroxypropyl-ThPP. 3-Methyl-2-oxobutanoic acid + Thiamin diphosphate <=> 2-Methyl-1-hydroxypropyl-ThPP + CO2 (R07599, EC 1.2.4.4). Catalysed by 2-oxoisovalerate dehydrogenase E1 component subunit alpha: Ocepr_1750; 2-oxoisovalerate dehydrogenase E1 component subunit beta: Ocepr_1751.
  Links 2-Methyl-1-hydroxypropyl-ThPP + Enzyme N6-(lipoyl)lysine and Thiamin diphosphate + [Dihydrolipoyllysine-residue (2-methylpropanoyl)transferase] S-(2-methylpropanoyl)dihydrolipoyllysine. 2-Methyl-1-hydroxypropyl-ThPP + Enzyme N6-(lipoyl)lysine <=> [Dihydrolipoyllysine-residue (2-methylpropanoyl)transferase] S-(2-methylpropanoyl)dihydrolipoyllysine + Thiamin diphosphate (R07600, EC 1.2.4.4). Catalysed by 2-oxoisovalerate dehydrogenase E1 component subunit alpha: Ocepr_1750; 2-oxoisovalerate dehydrogenase E1 component subunit beta: Ocepr_1751.
  Links Thiamin diphosphate + 4-Methyl-2-oxopentanoate and 3-Methyl-1-hydroxybutyl-ThPP. 4-Methyl-2-oxopentanoate + Thiamin diphosphate <=> 3-Methyl-1-hydroxybutyl-ThPP + CO2 (R07601, EC 1.2.4.4). Catalysed by 2-oxoisovalerate dehydrogenase E1 component subunit alpha: Ocepr_1750; 2-oxoisovalerate dehydrogenase E1 component subunit beta: Ocepr_1751.
  Links 3-Methyl-1-hydroxybutyl-ThPP + Enzyme N6-(lipoyl)lysine and Thiamin diphosphate + [Dihydrolipoyllysine-residue (2-methylpropanoyl)transferase] S-(3-methylbutanoyl)dihydrolipoyllysine. 3-Methyl-1-hydroxybutyl-ThPP + Enzyme N6-(lipoyl)lysine <=> [Dihydrolipoyllysine-residue (2-methylpropanoyl)transferase] S-(3-methylbutanoyl)dihydrolipoyllysine + Thiamin diphosphate (R07602, EC 1.2.4.4). Catalysed by 2-oxoisovalerate dehydrogenase E1 component subunit alpha: Ocepr_1750; 2-oxoisovalerate dehydrogenase E1 component subunit beta: Ocepr_1751.
  Links Thiamin diphosphate + (S)-3-Methyl-2-oxopentanoic acid and 2-Methyl-1-hydroxybutyl-ThPP. (S)-3-Methyl-2-oxopentanoic acid + Thiamin diphosphate <=> 2-Methyl-1-hydroxybutyl-ThPP + CO2 (R07603, EC 1.2.4.4). Catalysed by 2-oxoisovalerate dehydrogenase E1 component subunit alpha: Ocepr_1750; 2-oxoisovalerate dehydrogenase E1 component subunit beta: Ocepr_1751.
  Links 2-Methyl-1-hydroxybutyl-ThPP + Enzyme N6-(lipoyl)lysine and Thiamin diphosphate + [Dihydrolipoyllysine-residue (2-methylpropanoyl)transferase] S-(2-methylbutanoyl)dihydrolipoyllysine. 2-Methyl-1-hydroxybutyl-ThPP + Enzyme N6-(lipoyl)lysine <=> [Dihydrolipoyllysine-residue (2-methylpropanoyl)transferase] S-(2-methylbutanoyl)dihydrolipoyllysine + Thiamin diphosphate (R07604, EC 1.2.4.4). Catalysed by 2-oxoisovalerate dehydrogenase E1 component subunit alpha: Ocepr_1750; 2-oxoisovalerate dehydrogenase E1 component subunit beta: Ocepr_1751.

## Other genes on the map
  Ocepr_1776: lipoate-protein ligase

This pathway is Lipoic acid metabolism - Oceanithermus profundus.
KEGG pathway opr00785
Class: Metabolism > Metabolism of cofactors and vitamins

## Modules complete in this genome
  Glycine cleavage system (M00621)
  Pyruvate oxidation, pyruvate => acetyl-CoA (M00307)
  Lipoic acid biosynthesis, plants and bacteria, octanoyl-ACP => dihydrolipoyl-E2/H (M00881)
